Type V secretion system in Nostoc azollae 0708

Genome GCF_000196515.1 (Cyanobacteriota); 2 of 4 orthologous groups present.

- FhaC, Two-partner (type Vb) secretion system  protein, HlyB/FhaC/ShlB/HecB family (COG2831): AAZO_RS21240 (WP_013192777.1, 585 aa)
- TamB, Autotransporter translocation and assembly protein TamB (COG2911): AAZO_RS21790 (WP_013192840.1, 1831 aa)
Not found in this genome: Hia (COG5295), EstA (COG5571)
